Energy Metabolism in Silvibacterium bohemicum S15
Subsystem of EMBL GEMs Silvibacterium bohemicum S15, a genome-scale metabolic model of Silvibacterium bohemicum S15. It holds 4 reactions and 4 genes.
The model file names no subsystems; reactions are grouped by the subsystem or pathway that their identifiers have in BiGG, VMH, KEGG or MetaCyc, so a group may be only a fragment of its pathway.

reaction | equation | compartment | EC | gene rule | PMID
Menaquinone:FAD oxidoreductase | FADH2 + Menaquinone 8 -> FAD + Menaquinol 8 | cytosol | - | WP_050059758.1 and WP_050059759.1 and WP_050059760.1 | -
Quinon:iron(III) oxidoreductase | 2 Fe3+ [extracellular space] + Ubiquinol [cytosol] -> 2 Fe2+ [extracellular space] + 2 H+ [extracellular space] + Ubiquinone [cytosol] | several | - | - | -
NAD:FAD oxidoreductase | FADH2 + 2 NAD+ + Ferredoxin (reduced form 4:2) <-> FAD + 2 NADH + Ferredoxin (oxidized form 4:2) | cytosol | - | WP_050059758.1 and WP_050059759.1 | -
NADH dehydrogenase | 3 H+ [cytosol] + NADH [cytosol] + Ubiquinone [cytosol] -> NAD+ [cytosol] + 2 H+ [extracellular space] + Ubiquinol [cytosol] | several | - | WP_050060318.1 | -